Organism: Lonicera japonica
Source: MapMan bin assignment (PLAZA 5.0)

A1-class protease (115):
Lj4P184T13 Lj3P715T49 Lj9C614T5 Lj7C566T1 Lj2C266T3 Lj4P187T10 Lj9P613T29 Lj3C715T10 Lj8A198G42 Lj1P941T37 Lj3C753G4 Lju99C0T5 Lj3A752G34 Lj7P565T20 Lj2A482T67 Lj5P273T6 Lj2C92T4 Lj5A319G47 Lj5C82G5 Lju926C8T2 Lj3C754T2 Lj3C754T11 Lj4P259T19 Lj7A344T46 Lj4P831T21
Lj3C754G1 Lj2P518T18 Lj9P491T73 Lj4A632G47 Lj3C842G6 Lj2A999T40 Lj8A198G43 Lj4P190T48 Lj3C752T2 Lj3C752T11 Lj3C715T11 Lj3C753T8 Lj6P416T13 Lj6P237T6 Lj3A752T37 Lj3C715T9 Lj6C706G12 Lj4P187T24 Lj9C231G5 Lj7P739T41 Lj9C616G8 Lj3P751T37 Lj3C715T7 Lj3C752T8 Lj9C616T6
Lj3C845T21 Lj9C613T6 Lj4P185T2 Lj3C1018T14 Lj5P217T48 Lj4A829T22 Lj3C715T8 Lj4A184T32 Lj7C86G3 Lj3C264G7 Lju99C5G8 Lj3C752T13 Lj2A1001T48 Lj6C445T5 Lj6A236T7 Lj7P567T12 Lj7C739T6 Lj9A234G25 Lj3A1009T53 Lj4P188T26 Lj6P766T28 Lj9P599T22 Lj3C715G4 Lj9A616T22 Lj1C262T3
Lj1C769G7 Lju926C8T4 Lj9C613G6 Lj4P187T25 Lj9C615T10 Lj2A556T31 Lj4A224T30 Lj1C216G8 Lj3P754T26 Lj7P740T5 Lj5C146T3 Lj1P1141T29 Lju99A4T26 Lj2P216T50 Lj9C614G4 Lj9A659G50 Lj4C89T5 Lj4P189T4 Lj3C753G5 Lj3C751T10 Lj2C281T10 Lj5A147T40 Lj1C578T4 Lj1P1048T23 Lj9A616T20
Lj7P739T30 Lj1C1233G15 Lj9C616T0 Lj9P684T20 Lj9C616T8 Lj3C751T8 Lj2A124G68 Lj8A198G44 Lj7C739T7 Lj4A225T60 Lj3P753T29 Lj7P500T23 Lj7P339T19 Lj4P185T5 Lj4C189G2

MapMan bin: Protein homeostasis > proteolysis > aspartic-type peptidase activities
Identifier: 19.4.3
Parent bin: Protein homeostasis > proteolysis
Child terms with annotated genes: Protein homeostasis > proteolysis > aspartic-type peptidase activities > A1-class protease (Pepsin) (115)
